Predicted complex CD300C-CNPPD1-DTD1-MAML1 and others
Organism: Homo sapiens
Complex Portal accession: CPX-20920

Components:
TNNC2 (Troponin C, skeletal muscle, UniProt P02585)
MGST1 (Microsomal glutathione S-transferase 1, UniProt P10620)
CD300C (CMRF35-like molecule 6, UniProt Q08708)
DTD1 (D-aminoacyl-tRNA deacylase 1, UniProt Q8TEA8)
MAML1 (Mastermind-like protein 1, UniProt Q92585)
CNPPD1 (Protein CNPPD1, UniProt Q9BV87)

hu.MAP: huMAP3_13515.1
Evidence: machine learning method evidence used in automatic assertion (ECO:0008004)